Organism: Pseudomonas duriflava. Proteins placed by automatic annotation (unreviewed entries).

Member: aconitate hydratase (EC 4.2.1.3); 2-methylisocitrate dehydratase (EC 4.2.1.99). Genes: IQ22_02405 (A0A562QAK6)
  citrate = D-threo-isocitrate [RHEA:10336]
  (2S,3R)-3-hydroxybutane-1,2,3-tricarboxylate = 2-methyl-cis-aconitate + H2O [RHEA:17941]
Member: methylisocitrate lyase (EC 4.1.3.30). Genes: prpB (IQ22_03364, A0A562Q7B0)
  (2S,3R)-3-hydroxybutane-1,2,3-tricarboxylate = pyruvate + succinate [RHEA:16809]
Member: 2-methylcitrate dehydratase (EC 4.2.1.79). Genes: IQ22_03366 (A0A562Q990)
  (2S,3S)-2-methylcitrate = 2-methyl-cis-aconitate + H2O [RHEA:17725]

Pathway: propanoate degradation (organic acid metabolism) in Pseudomonas duriflava.
